Cysteine Metabolism in Saccharomonospora xinjiangensis XJ 54
Subsystem of EMBL GEMs Saccharomonospora xinjiangensis XJ 54, a genome-scale metabolic model of Saccharomonospora xinjiangensis XJ 54. It holds 9 reactions and 14 genes.
The model file names no subsystems; reactions are grouped by the subsystem or pathway that their identifiers have in BiGG, VMH, KEGG or MetaCyc, so a group may be only a fragment of its pathway.

reaction | equation | compartment | EC | gene rule | PMID
Alanyl aminopeptidase (cys-gly) | Cys-Gly + H2O → L-Cysteine + Glycine | cytosol | 3.4.13.18 | WP_006237133.1 or WP_006237293.1 | -
Cysteine Desulfhydrase | L-Cysteine + H2O → Hydrogen sulfide + Ammonium + Pyruvate | cytosol | 4.4.1.8 | WP_006238695.1 | -
Cysteine synthase | O-Acetyl-L-serine + Hydrogen sulfide → Acetate + L-Cysteine + H+ | cytosol | 2.5.1.65 | WP_006238118.1 or WP_006239613.1 | -
Sulfate adenyltransferase | ATP + GTP + H2O + Sulfate → Adenosine 5'-phosphosulfate + GDP + Phosphate + Diphosphate | cytosol | 2.7.7.4 | WP_006238016.1 or (WP_006237055.1 and WP_006237056.1) | -
Adenylyl-sulfate kinase | Adenosine 5'-phosphosulfate + ATP → ADP + H+ + 3'-Phosphoadenylyl sulfate | cytosol | 2.7.1.25 | WP_006237055.1 and WP_006237056.1 | -
Phosphoadenylyl-sulfate reductase (thioredoxin) | 3'-Phosphoadenylyl sulfate + Reduced thioredoxin → 2 H+ + Adenosine 3',5'-bisphosphate + Sulfite + Oxidized thioredoxin | cytosol | 1.8.4.8 | WP_006237054.1 or WP_040922358.1 or WP_085978664.1 | -
3',5'-bisphosphate nucleotidase | H2O + Adenosine 3',5'-bisphosphate → AMP + Phosphate | cytosol | 3.1.3.7 | WP_006239145.1 | -
Serine O-acetyltransferase | Acetyl-CoA + L-Serine ⇌ O-Acetyl-L-serine + Coenzyme A | cytosol | 2.3.1.30 | WP_006236598.1 | -
O-acetyl-L-serine sulfhydrylase | O-Acetyl-L-serine + Thiosulfate → Acetate + S-Sulfo-L-cysteine | cytosol | 2.5.1.47 | WP_006238405.1 | -

Genes: WP_006237055.1, WP_006237056.1, WP_006237133.1, WP_006237293.1, WP_006239145.1, WP_006238695.1, WP_006238118.1, WP_006239613.1, WP_006237054.1, WP_040922358.1, WP_085978664.1, WP_006238016.1, WP_006236598.1, WP_006238405.1